A KEGG organism pathway
Organism: Diachasma alloeum (Eukaryotes > Animals > Insects > Hymenoptera)
Genes are placed on KEGG's reference pathway by orthology. The organism may not use every step.

## Reactions
Phenylpyruvate <=> L-Phenylalanine. L-Phenylalanine + 2-Oxoglutarate <=> Phenylpyruvate + L-Glutamate (R00694, EC 2.6.1.1, 2.6.1.5). Catalysed by tyrosine aminotransferase: Tat (107038054); aspartate aminotransferase, cytoplasmic: Got1 (107048813); aspartate aminotransferase, mitochondrial: Got2 (107039195).
Phenylpyruvate => 2-Hydroxyphenylacetate. Phenylpyruvate + Oxygen <=> 2-Hydroxyphenylacetate + CO2 (R01372, EC 1.13.11.27). Catalysed by 4-hydroxyphenylpyruvate dioxygenase: Hpd (107040938).
Phenylacetaldehyde <=> Phenylacetic acid. Phenylacetaldehyde + NAD+ + H2O <=> Phenylacetic acid + NADH + H+ (R02536, EC 1.2.1.5). Catalysed by aldehyde dehydrogenase (NAD(P)+): Aldh-III (107041818).
Phenylacetaldehyde <=> Phenylacetic acid. Phenylacetaldehyde + NADP+ + H2O <=> Phenylacetic acid + NADPH + H+ (R02537, EC 1.2.1.5). Catalysed by aldehyde dehydrogenase (NAD(P)+): Aldh-III.
L-Phenylalanine => Phenethylamine. L-Phenylalanine <=> Phenethylamine + CO2 (R00699, EC 4.1.1.28). Catalysed by aromatic-L-amino-acid/L-tryptophan decarboxylase: Ddc (107038036).
L-Phenylalanine => L-Tyrosine. Tetrahydrobiopterin + L-Phenylalanine + Oxygen <=> Dihydrobiopterin + L-Tyrosine + H2O (R01795, EC 1.14.16.1). Catalysed by phenylalanine-4-hydroxylase: Hn (107043596).

The pathway described above: Phenylalanine metabolism - Diachasma alloeum
KEGG pathway dam00360
Class: Metabolism > Amino acid metabolism
